Streptomycin biosynthesis - Bacillus wiedmannii
KEGG pathway bwd00521
Organism: Bacillus wiedmannii (Prokaryotes > Bacteria > Bacilli > Bacillus)
Derived from the reference map by orthology, which does not show that the pathway is active here.
Class: Metabolism > Biosynthesis of other secondary metabolites

dTDP-L-Rha biosynthesis, Glc-1P => dTDP-L-Rha (module M00793, complete in this genome):
(1) D-Glucose 1-phosphate => dTDP-glucose. dTTP + D-Glucose 1-phosphate <=> Diphosphate + dTDP-glucose (R02328, EC 2.7.7.24). Catalysed by glucose-1-phosphate thymidylyltransferase: CT694_06605, rfbA (CT694_32640).
(2) dTDP-glucose => dTDP-4-oxo-6-deoxy-D-glucose. dTDP-glucose <=> dTDP-4-oxo-6-deoxy-D-glucose + H2O (R06513, EC 4.2.1.46). Catalysed by dTDP-glucose 4,6-dehydratase: rfbB (CT694_06615), rfbB (CT694_32650).
(3) dTDP-4-oxo-6-deoxy-D-glucose <=> dTDP-4-dehydro-beta-L-rhamnose (R06514, EC 5.1.3.13). Catalysed by dTDP-4-dehydrorhamnose 3,5-epimerase: rfbC (CT694_06610), rfbC (CT694_32645).
(4) dTDP-4-dehydro-beta-L-rhamnose => dTDP-L-rhamnose. dTDP-L-rhamnose + NADP+ <=> dTDP-4-dehydro-beta-L-rhamnose + NADPH + H+ (R02777, EC 1.1.1.133). Catalysed by dTDP-4-dehydrorhamnose reductase: rfbD (CT694_06620), rfbD (CT694_32655).

Further reactions:
D-Glucose 1-phosphate <=> D-Glucose 6-phosphate (R08639, EC 5.4.2.2). Catalysed by phosphoglucomutase: CT694_26320.
1D-myo-Inositol 3-phosphate => myo-Inositol. 1D-myo-Inositol 3-phosphate + H2O <=> myo-Inositol + Orthophosphate (R01187, EC 3.1.3.25). Catalysed by myo-inositol-1(or 4)-monophosphatase: CT694_21275.
myo-Inositol => 2,4,6/3,5-Pentahydroxycyclohexanone. myo-Inositol + NAD+ <=> 2,4,6/3,5-Pentahydroxycyclohexanone + NADH + H+ (R01183, EC 1.1.1.18). Catalysed by myo-inositol 2-dehydrogenase / D-chiro-inositol 1-dehydrogenase: iolG (CT694_31550).
D-Glucose => D-Glucose 6-phosphate. ATP + D-Glucose <=> ADP + D-Glucose 6-phosphate (R00299, EC 2.7.1.2). Catalysed by glucokinase: CT694_09765, CT694_22935.

Modules complete in this genome:
dTDP-L-Rha biosynthesis, Glc-1P => dTDP-L-Rha (M00793)
